Penicillin and cephalosporin biosynthesis - Bordetella sp. H567
KEGG pathway boh00311
Organism: Bordetella sp. H567 (Prokaryotes > Bacteria > Betaproteobacteria > Bordetella)
Genes are placed on KEGG's reference pathway by orthology. The organism may not use every step.
Class: Metabolism > Biosynthesis of other secondary metabolites

Reactions
- Penicillin => 6-Aminopenicillanate. Penicillin + H2O <=> Carboxylate + 6-Aminopenicillanate (R02170, EC 3.5.1.11). Catalysed by penicillin G amidase: AKI39_01645.
- Penicillin => Penicilloic acid. Penicillin + H2O <=> Penicilloic acid (R06363, EC 3.5.2.6). Catalysed by beta-lactamase class A: AKI39_10185.
